# GATA6 targets

Organism: Arabidopsis thaliana
Source: PlantRegMap
Method: promoter scan with the factor's binding motif, no further support

Genes with the motif in their promoter (195):
psaI, RGTB1, AT5G37795, AT3G10350, AT3G43280, AT3G06700, AT5G11980, MAPKKK15, AT3G32150, AT5G63480, STP7, AT1G24060, AT4G28930, CHX14, AT5G40880, LCB1, AT1G11608, AT3G13061, AT3G06310, AT1G61180, AT1G43000, AT5G05220, AT4G38070, AT1G80170, ATSLY1,
RAN3, PMT1, RAD5, PUT2, ALS3, AT5G42280, AT3G02560, AT2G36355, AT5G55520, AT5G12880, AT3G30770, AT1G56020, AT2G17975, AT5G35930, AT3G03920, AT3G02555, AT3G06710, GH9B5, AT5G37040, AT4G22235, XPL1, WRKY45, AT3G19508, AT3G57710, AT5G05960,
AT4G15940, AT3G25580, AT4G38550, AT4G40042, YY1, AT1G20015, RS27A, THO1, SSN2, AT1G28750, AT5G46670, AT5G16720, emb2739, AT1G50740, AT5G47360, MCC1, HOG1, CER1, AGL87, AT4G12940, AT4G10060, AT5G51570, AT5G35450, PLC4, AT5G22760,
AT1G74205, AT5G38890, AT3G43340, AT5G17960, AT1G09200, AT2G47500, AT4G12270, AT4G15061, AT1G26730, AT5G57747, AT3G18510, TOC75-IV, AT1G14940, AT2G25250, AT3G57730, HSBP, AT2G30550, AT1G21940, AT5G42405, NPX1, AT1G28780, AT1G45242, SPPL2, NHO1, SARD1,
TUB5, TFIIB, HVT1, STIPL1, AT3G03160, AT3G18900, AT3G13062, AT3G28899, AT1G03220, AT1G42120, AT1G16916, AT2G33950, ProT3, PPCK1, AT1G24200, PEN2, AT4G29548, AT2G34655, RABG3A, AT2G32850, AGP30, AGP18, ACT12, ARLA1D, AT2G45315,
AT2G40400, AT3G61105, EMB2024, AT3G03150, AT1G50060, AT2G10608, MSRB9, SNRK2.1, AT4G40040, AT5G49200, AT3G61100, AT4G38545, AUR1, AT2G38000, AT3G18150, AT1G32670, AT4G22370, AT5G45030, AT2G29040, AT5G08350, BCAT-2, CTC1, AT1G72852, AT5G20190, AT5G08580,
AT5G24710, scpl20, AT1G67150, SCPL43, SPA2, AT1G03670, GDPD6, AT3G26250, AT5G45950, AT2G11778, CJD1, AT5G42530, AT4G22800, AT1G29100, AT2G26135, AT4G22320, AT3G17998, AT1G13340, AT5G17190, MIR859, AT5G52070, AT1G70810, MIR156g, AT3G58660, AT1G63250,
AT3G04330, AT4G08280, AT3G57720, AT2G34350, MGP2, AT1G55700, AT4G13572, BBX28, AT5G66710, FTSH12, AT3G59845, AT2G05810, RLP6, AT3G30769, AT5G22970, AT1G22651, AT2G25690, AT1G54385, RABA1f, AT1G42710

Transcription factor gene: AT3G51080
Family: GATA
Product: GATA transcription factor 6
